Galactose metabolism in Triticum aestivum

Class: Carbohydrate metabolism. Proteins placed by automatic annotation (unreviewed entries).

Member: UDP-glucose 4-epimerase (EC 5.1.3.2). Genes: LOC123071094 (A0A3B5Y8V7), LOC123150020 (A0A3B5Z677), LOC123183429 (A0A3B6A3S2), TraesCS5A02G183100 (A0A3B6KHK5), LOC123104489 (A0A3B6KJI2), TraesCS5B02G181300 (A0A3B6LLH4), LOC123122254 (A0A3B6LQR9), LOC123121273 (A0A3B6MS11), TraesCS5D02G321100 (A0A3B6MV50)
  UDP-alpha-D-glucose = UDP-alpha-D-galactose [RHEA:22168]
Other members. Genes: LOC123112614 (A0A3B6LQ48)
